MapMan bin: Multi-process regulation > circadian clock system > evening element regulation > Evening Complex (EC)
Species: Gossypium hirsutum
Database: MapMan bin assignment (PLAZA 5.0)
Identifier: 27.1.6.3
Parent bin: Multi-process regulation > circadian clock system > evening element regulation
Child terms with annotated genes: Multi-process regulation > circadian clock system > evening element regulation > Evening Complex (EC) > component LUX (6); Multi-process regulation > circadian clock system > evening element regulation > Evening Complex (EC) > component ELF3 (8); Multi-process regulation > circadian clock system > evening element regulation > Evening Complex (EC) > component ELF4 (23)

Multi-process regulation > circadian clock system > evening element regulation > Evening Complex (EC) > component LUX (6):
- Gohir.D05G094100
- Gohir.A05G093600
- Gohir.D07G104300
- Gohir.A07G100200
- Gohir.A03G045000
- Gohir.D03G122000

Multi-process regulation > circadian clock system > evening element regulation > Evening Complex (EC) > component ELF3 (8):
Gohir.A05G132932, Gohir.A07G022152, Gohir.A07G022156, Gohir.A09G080800, Gohir.D05G134900, Gohir.D07G023200, Gohir.D07G023300, Gohir.D09G080800

Multi-process regulation > circadian clock system > evening element regulation > Evening Complex (EC) > component ELF4 (23):
- Gohir.D05G142700
- Gohir.A10G236200
- Gohir.D08G266900
- Gohir.A07G014400
- Gohir.D13G196900
- Gohir.D06G074600
- Gohir.A05G140500
- Gohir.A10G236100
- Gohir.D02G137375
- Gohir.A05G032900
- Gohir.D10G248000
- Gohir.A10G053100
- Gohir.A13G191500
- Gohir.A06G163700
- Gohir.A06G075600
- Gohir.D06G169600
- Gohir.D05G089700
- Gohir.A08G245900
- Gohir.D10G247950
- Gohir.A05G088700
- Gohir.D10G054900
- Gohir.D05G034400
- Gohir.D07G014000
